Organism: Manihot esculenta
Source: MapMan bin assignment (MapMan store resource 540)

Genes assigned to this bin (1):
- LOC110622463 (pentatricopeptide repeat-containing protein At4g14050, mitochondrial)

MapMan bin: RNA processing > organelle machinery > RNA modification > C-to-U RNA editing > PPR-type RNA editing factor activities > RNA editing factor (MEF35)
Identifier: 16.6.2.2.4.25
Parent bin: RNA processing > organelle machinery > RNA modification > C-to-U RNA editing > PPR-type RNA editing factor activities
